Organism: Lupinus albus
Source: MapMan bin assignment (PLAZA 5.0)

Genes assigned to this bin (1):
- Lalb_Chr17g0344691

MapMan bin: Lipid metabolism > glycerolipid biosynthesis > phosphatidate > plastidial phosphatidate biosynthesis > dihydroxyacetone phosphate reductase (SFD1)
Identifier: 5.2.1.1.1
Parent bin: Lipid metabolism > glycerolipid biosynthesis > phosphatidate > plastidial phosphatidate biosynthesis
